One subsystem of 28087.13 (emmamglass/ProbioticsAndWomensHealth), a genome-scale metabolic model of Legionella sainthelensi: 20 reactions and 12 genes.
The model file names no subsystems; reactions are grouped by the subsystem or pathway that their identifiers have in BiGG, VMH, KEGG or MetaCyc, so a group may be only a fragment of its pathway.
Identifiers like rle:RL3344 are KEGG genes, often of other species, which seem to stand in for this genome's matching genes.

1. Trichloroethanol:NAD+ oxidoreductase, EC 1.1.1.1
   Chloral hydrate + NADH + H+ <-> Trichloroethanol + H2O + NAD  (cytosol)
   Genes: rle:RL3344 or scu:SCE1572_03395 or lsh:CAB17_17680 or hya:HY04AAS1_1631 or gym:GYMC10_3212 or esi:Exig_1536 or lsh:CAB17_14235

2. glutathione-S-transferase, EC 2.5.1.18
   2,3-Epoxyaflatoxin B1 + GSH <-> Aflatoxin B1exo-8,9-epoxide-GSH  (cytosol)
   Genes: calh:IJ00_09070 or zal:AZF00_01730 or hsi:BOX17_13615 or lsh:CAB17_10360 or sjp:SJA_C1-19860

3. 1,1-Dichloroethylene-Epoxide:Glutathione S-(Chloroepoxyethyl)Transferase [2-(S-Glutathionyl)Acetyl-Chloride-Forming], EC 2.5.1.18
   2,2-Dichlorooxirane + GSH <-> 2-(S-Glutathionyl)acetyl chloride + H+ + Cl-  (cytosol)
   Genes: calh:IJ00_09070 or zal:AZF00_01730 or hsi:BOX17_13615 or lsh:CAB17_10360 or sjp:SJA_C1-19860

4. Trichloroethene:Glutathione S-(1,2-Dichlorovinyl)Transferase, EC 2.5.1.18
   TCE + GSH <-> DCVG + H+ + Cl-  (cytosol)
   Genes: calh:IJ00_09070 or zal:AZF00_01730 or hsi:BOX17_13615 or lsh:CAB17_10360 or sjp:SJA_C1-19860

5. 2-(S-Glutathionyl)Acetyl-Chloride:Glutathione 2-(S-Glutathionyl)Acetyltransferase, EC 2.5.1.18
   GSH + 2-(S-Glutathionyl)acetyl chloride <-> 2-(S-Glutathionyl)acetyl glutathione + H+ + Cl-  (cytosol)
   Genes: calh:IJ00_09070 or zal:AZF00_01730 or hsi:BOX17_13615 or lsh:CAB17_10360 or sjp:SJA_C1-19860

6. Chloroacetyl-Chloride:Glutathione S-Chloroacetyltransferase, EC 2.5.1.18
   Chloroacetyl chloride + GSH <-> S-(2-Chloroacetyl)glutathione + H+ + Cl-  (cytosol)
   Genes: calh:IJ00_09070 or zal:AZF00_01730 or hsi:BOX17_13615 or lsh:CAB17_10360 or sjp:SJA_C1-19860

7. 1-Nitro-5-Hydroxy-6-Glutathionyl-5,6-Dihydronaphthalene Glutathione-Lyase (Epoxide-Forming), EC 2.5.1.18
   1-Nitronaphthalene-5,6-oxide + GSH <-> 1-Nitro-5-hydroxy-6-glutathionyl-5,6-dihydronaphthalene  (cytosol)
   Genes: calh:IJ00_09070 or zal:AZF00_01730 or hsi:BOX17_13615 or lsh:CAB17_10360 or sjp:SJA_C1-19860

8. 1-Nitro-7-Hydroxy-8-Glutathionyl-7,8-Dihydronaphthalene Glutathione-Lyase (Epoxide-Forming), EC 2.5.1.18
   1-Nitronaphthalene-7,8-oxide + GSH <-> 1-Nitro-7-hydroxy-8-glutathionyl-7,8-dihydronaphthalene  (cytosol)
   Genes: calh:IJ00_09070 or zal:AZF00_01730 or hsi:BOX17_13615 or lsh:CAB17_10360 or sjp:SJA_C1-19860

9. 2,3-Dihydro-2-S-Glutathionyl-3-Hydroxy Bromobenzene Glutathione-Lyase (Epoxide-Forming), EC 2.5.1.18
   Bromobenzene-2,3-oxide + GSH <-> 2,3-Dihydro-2-S-glutathionyl-3-hydroxy bromobenzene  (cytosol)
   Genes: calh:IJ00_09070 or zal:AZF00_01730 or hsi:BOX17_13615 or lsh:CAB17_10360 or sjp:SJA_C1-19860

10. 7,8-dihydro-7-hydroxy-8-S-glutathionyl-benzo[a]pyrene hydrolase, EC 2.5.1.18
   Benzo[a]pyrene-cis-7,8-dihydrodiol + GSH <-> 7,8-Dihydro-7-hydroxy-8-S-glutathionyl-benzo[a]pyrene + H2O  (cytosol)
   Genes: calh:IJ00_09070 or zal:AZF00_01730 or hsi:BOX17_13615 or lsh:CAB17_10360 or sjp:SJA_C1-19860

11. (1S)-Hydroxy-(2S)-Glutathionyl-1,2-Dihydronaphthalene Glutathione-Lyase (Epoxide-Forming), EC 2.5.1.18
   (1S,2R)-Naphthalene epoxide + GSH <-> (1S)-Hydroxy-(2S)-glutathionyl-1,2-dihydronaphthalene  (cytosol)
   Genes: calh:IJ00_09070 or zal:AZF00_01730 or hsi:BOX17_13615 or lsh:CAB17_10360 or sjp:SJA_C1-19860

12. S-(2,2-Dichloro-1-Hydroxy)Ethyl-Glutathione 2,2-Dichloroacetaldehyde-Lyase (Glutathione-Forming), EC 2.5.1.18
   2,2-Dichloroacetaldehyde + GSH <-> S-(2,2-Dichloro-1-hydroxy)ethyl glutathione  (cytosol)
   Genes: calh:IJ00_09070 or zal:AZF00_01730 or hsi:BOX17_13615 or lsh:CAB17_10360 or sjp:SJA_C1-19860

13. 4,5-Dihydro-4-Hydroxy-5-S-Glutathionyl-Benzo[A]Pyrene Glutathione-Lyase (Epoxide-Forming), EC 2.5.1.18
   Benzo[a]pyrene-4,5-oxide + GSH <-> 4,5-Dihydro-4-hydroxy-5-S-glutathionyl-benzo[a]pyrene  (cytosol)
   Genes: calh:IJ00_09070 or zal:AZF00_01730 or hsi:BOX17_13615 or lsh:CAB17_10360 or sjp:SJA_C1-19860

14. 2-Bromoacetaldehyde:Glutathione S-(Formylmethyl)Transferase, EC 2.5.1.18
   2-Bromoacetaldehyde + GSH <-> HBr + S-(Formylmethyl)glutathione + H+  (cytosol)
   Genes: calh:IJ00_09070 or zal:AZF00_01730 or hsi:BOX17_13615 or lsh:CAB17_10360 or sjp:SJA_C1-19860

15. 1,2-Dibromoethane:Glutathione Ethylenetransferase, EC 2.5.1.18
   1,2-Dibromoethane + GSH <-> Glutathione episulfonium ion + H+ + 2 HBr  (cytosol)
   Genes: calh:IJ00_09070 or zal:AZF00_01730 or hsi:BOX17_13615 or lsh:CAB17_10360 or sjp:SJA_C1-19860

16. (1R)-Glutathionyl-(2R)-Hydroxy-1,2-Dihydronaphthalene Glutathione-Lyase (Epoxide-Forming), EC 2.5.1.18
   GSH + (1S,2R)-Naphthalene epoxide <-> (1R)-Glutathionyl-(2R)-hydroxy-1,2-dihydronaphthalene  (cytosol)
   Genes: calh:IJ00_09070 or zal:AZF00_01730 or hsi:BOX17_13615 or lsh:CAB17_10360 or sjp:SJA_C1-19860

17. 3,4-Dihydro-3-Hydroxy-4-S-Glutathionyl Bromobenzene Glutathione-Lyase (Epoxide-Forming), EC 2.5.1.18
   Bromobenzene-3,4-oxide + GSH <-> 3,4-Dihydro-3-hydroxy-4-S-glutathionyl bromobenzene  (cytosol)
   Genes: calh:IJ00_09070 or zal:AZF00_01730 or hsi:BOX17_13615 or lsh:CAB17_10360 or sjp:SJA_C1-19860

18. 1-Nitro-5-Glutathionyl-6-Hydroxy-5,6-Dihydronaphthalene Glutathione-Lyase (Epoxide-Forming), EC 2.5.1.18
   GSH + 1-Nitronaphthalene-5,6-oxide <-> 1-Nitro-5-glutathionyl-6-hydroxy-5,6-dihydronaphthalene  (cytosol)
   Genes: calh:IJ00_09070 or zal:AZF00_01730 or hsi:BOX17_13615 or lsh:CAB17_10360 or sjp:SJA_C1-19860

19. (1R)-Hydroxy-(2R)-Glutathionyl-1,2-Dihydronaphthalene Glutathione-Lyase (Epoxide-Forming), EC 2.5.1.18
   (1R,2S)-Naphthalene epoxide + GSH <-> (1R)-Hydroxy-(2R)-glutathionyl-1,2-dihydronaphthalene  (cytosol)
   Genes: calh:IJ00_09070 or zal:AZF00_01730 or hsi:BOX17_13615 or lsh:CAB17_10360 or sjp:SJA_C1-19860

20. 1-Nitro-7-Glutathionyl-8-Hydroxy-7,8-Dihydronaphthalene Glutathione-Lyase (Epoxide-Forming), EC 2.5.1.18
   GSH + 1-Nitronaphthalene-7,8-oxide <-> 1-Nitro-7-glutathionyl-8-hydroxy-7,8-dihydronaphthalene  (cytosol)
   Genes: calh:IJ00_09070 or zal:AZF00_01730 or hsi:BOX17_13615 or lsh:CAB17_10360 or sjp:SJA_C1-19860

Subsystem: Metabolism of xenobiotics by cytochrome P450